Protein lipoylation via endogenous pathway in Cellulosimicrobium cellulans F16

Class: Protein modification. Proteins placed by automatic annotation (unreviewed entries).

Sub-pathway: protein N(6)-(lipoyl)lysine from octanoyl-[acyl-carrier-protein]
Step 1 of 2: lipoyl(octanoyl) transferase (EC 2.3.1.181). Genes: lipB (M768_14790, A0A0M0F3T3)
  octanoyl-[ACP] + L-lysyl-[protein] = N(6)-octanoyl-L-lysyl-[protein] + holo-[ACP] + H(+) [RHEA:17665]
Step 2 of 2: lipoyl synthase (EC 2.8.1.8). Genes: lipA (M768_14780, A0A0M0F4B0)
  [[Fe-S] cluster scaffold protein carrying a second [4Fe-4S](2+) cluster] + N(6)-octanoyl-L-lysyl-[protein] + 2 oxidized [2Fe-2S]-[ferredoxin] + 2 S-adenosyl-L-methionine + 4 H(+) = [[Fe-S] cluster scaffold protein] + N(6)-[(R)-dihydrolipoyl]-L-lysyl-[protein] + 4 Fe(3+) + 2 hydrogen sulfide + 2 5'-deoxyadenosine + 2 L-methionine + 2 reduced [2Fe-2S]-[ferredoxin] [RHEA:16585]
